A KEGG organism pathway
Organism: Naumovozyma castellii (Eukaryotes > Fungi > Ascomycetes > Saccharomycetes)
Genes are placed on KEGG's reference pathway by orthology. The organism may not use every step.

## Interactions and regulation (reference wiring, genes placed by orthology)
- NCAS0D03600 binds NCAS0H03580.
- NCAS0A03680/NCAS0E03880 activates NCAS0H03580 by binding.
- NCAS0A03680/NCAS0E03880 activates NCAS0A05690.

## Genes
- NCAS0D02700 (NCAS_0D02700): 5'-(N(7)-methyl 5'-triphosphoguanosine)-(mRNA) diphosphatase [K12584; EC 3.6.1.59]
- NCAS0F00320 (NCAS_0F00320): 5'-(N(7)-methyl 5'-triphosphoguanosine)-(mRNA) diphosphatase [K12584; EC 3.6.1.59]
- NCAS0G01320 (NCAS_0G01320): exosome non-catalytic core subunit CSL4 [K07573]
- NCAS0H01670 (NCAS_0H01670): exosome non-catalytic core subunit RRP4 [K03679]
- NCAS0C04310 (NCAS_0C04310): exosome non-catalytic core subunit RRP40 [K03681]
- NCAS0B08510 (NCAS_0B08510): exosome non-catalytic core subunit RRP43 [K12586]
- NCAS0A05820 (NCAS_0A05820): exosome non-catalytic core subunit MTR3 [K12587]
- NCAS0D00800 (NCAS_0D00800): exosome non-catalytic core subunit RRP42 [K12589]
- NCAS0D01780 (NCAS_0D01780): exosome non-catalytic core subunit SKI6 [K11600]
- NCAS0E01120 (NCAS_0E01120): exosome non-catalytic core subunit RRP46 [K12590]
- NCAS0H01580 (NCAS_0H01580): exosome non-catalytic core subunit RRP45 [K03678]
- NCAS0D00590 (NCAS_0D00590): exosome catalytic subunit DIS3 [K12585; EC 3.1.13.-]
- NCAS0H00860 (NCAS_0H00860): exosome nuclease subunit RRP6 [K12591; EC 3.1.13.-]
- NCAS0H01770 (NCAS_0H01770): uncharacterized protein [K12592]
- NCAS0A04550 (NCAS_0A04550): uncharacterized protein [K12594]
- NCAS0C04670 (NCAS_0C04670): non-canonical poly(A) polymerase PAP2 [K03514; EC 2.7.7.19]
- NCAS0A09970 (NCAS_0A09970): non-canonical poly(A) polymerase TRF5 [K12596]
- NCAS0A13720 (NCAS_0A13720): TRAMP complex RNA-binding subunit [K12597]
- NCAS0A09110 (NCAS_0A09110): ATP-dependent RNA helicase MTR4 [K12598; EC 5.6.2.6]
- NCAS0J01560 (NCAS_0J01560): SKI complex RNA helicase subunit SKI2 [K12599; EC 5.6.2.6]
- NCAS0A15300 (NCAS_0A15300): SKI complex subunit tetratricopeptide repeat protein SKI3 [K12600]
- NCAS0E00530 (NCAS_0E00530): SKI complex subunit WD repeat protein SKI8 [K12601]
- NCAS0F01640 (NCAS_0F01640): CCR4-NOT core exoribonuclease subunit CCR4 [K12603; EC 3.1.13.4]
- NCAS0D04690 (NCAS_0D04690): CCR4-NOT core subunit CDC39 [K12604]
- NCAS0A14130 (NCAS_0A14130): CCR4-NOT core subunit CDC36 [K12605]
- NCAS0A11210 (NCAS_0A11210): CCR4-NOT core subunit NOT5 [K12580]
- NCAS0A13350 (NCAS_0A13350): CCR4-NOT core subunit NOT3 [K12580]
- NCAS0E03290 (NCAS_0E03290): CCR4-NOT core ubiquitin-protein ligase subunit MOT2 [K10643; EC 2.3.2.27]
- NCAS0A05690 (NCAS_0A05690): CCR4-NOT core DEDD family RNase subunit POP2 [K12581]
- NCAS0A09850 (NCAS_0A09850): CCR4-NOT core subunit CAF40 [K12606]
- NCAS0C03820 (NCAS_0C03820): uncharacterized protein [K12608]
- NCAS0A00520 (NCAS_0A00520): uncharacterized protein [K12609]
- NCAS0B08690 (NCAS_0B08690): uncharacterized protein [K12609]
- NCAS0A03680 (NCAS_0A03680): polyadenylate-binding protein [K13126]
- NCAS0E03880 (NCAS_0E03880): uncharacterized protein [K13126]
- NCAS0D03600 (NCAS_0D03600): poly(A)-specific ribonuclease [K12571; EC 3.1.13.4]
- NCAS0H03580 (NCAS_0H03580): uncharacterized protein [K12572]
- NCAS0C04290 (NCAS_0C04290): uncharacterized protein [K12612]
- NCAS0G02500 (NCAS_0G02500): decapping enzyme complex catalytic subunit [K12613; EC 3.6.1.62]
- NCAS0A14060 (NCAS_0A14060): DExD/H-box ATP-dependent RNA helicase DHH1 [K12614; EC 5.6.2.7]
- NCAS0G03260 (NCAS_0G03260): uncharacterized protein [K12615]
- NCAS0D04840 (NCAS_0D04840): uncharacterized protein [K12617]
- NCAS0C04170 (NCAS_0C04170): chromatin-binding exonuclease XRN1 [K12618; EC 3.1.13.-]
- NCAS0G00590 (NCAS_0G00590): ssRNA exonuclease RAT1 [K12619; EC 3.1.13.-]
- NCAS0B07980 (NCAS_0B07980): uncharacterized protein [K12620]
- NCAS0B04420 (NCAS_0B04420): Sm-like protein LSM2 [K12621]
- NCAS0J01950 (NCAS_0J01950): U4/U6-U5 snRNP complex subunit LSM3 [K12622]
- NCAS0A14510 (NCAS_0A14510): U6 snRNA complex subunit LSM4 [K12623]
- NCAS0A03890 (NCAS_0A03890): RNA-binding protein LSM5 [K12624]
- NCAS0A11810 (NCAS_0A11810): U4/U6-U5 snRNP complex subunit LSM6 [K12625]
- NCAS0B07110 (NCAS_0B07110): Sm-like protein LSM7 [K12626]
- NCAS0D01690 (NCAS_0D01690): U4/U6-U5 snRNP complex subunit LSM8 [K12627]
- NCAS0C05630 (NCAS_0C05630): uncharacterized protein [K01689; EC 4.2.1.11]
- NCAS0D01320 (NCAS_0D01320): phosphopyruvate hydratase ENO2 [K01689; EC 4.2.1.11]
- NCAS0D04360 (NCAS_0D04360): 6-phosphofructokinase subunit beta [K00850; EC 2.7.1.11]
- NCAS0F00490 (NCAS_0F00490): 6-phosphofructokinase subunit alpha [K00850; EC 2.7.1.11]
- NCAS0A08260 (NCAS_0A08260): Hsp70 family ATPase SSC1 [K04043]
- NCAS0J01260 (NCAS_0J01260): Hsp70 family ATPase SSQ1 [K04043]
- NCAS0H00890 (NCAS_0H00890): chaperone ATPase HSP60 [K04077; EC 5.6.1.7]
- NCAS0I01750 (NCAS_0I01750): uncharacterized protein [K04077; EC 5.6.1.7]

This pathway is RNA degradation - Naumovozyma castellii.
KEGG pathway ncs03018
Class: Genetic Information Processing > Folding, sorting and degradation
